Organism: Hordeum vulgare subsp. vulgare
Source: BarleyCyc enzyme list, placed on PMN pathways by enzyme name (computationally predicted pathway/genome database)

Steps:
1. NAD+ + NADPH <=> NADH + NADP+ (EC 1.6.1.2, 1.6.1.1, 1.6.1.3)
   no enzyme is linked to this step in the database
   follows step 3
2. NAD+ + ATP => H+ + NADP+ + ADP (EC 2.7.1, 2.7.1.23)
   enzyme: NAD kinase, encoded by HORVU.MOREX.r3.3HG0322650, HORVU.MOREX.r3.1HG0058680, HORVU.MOREX.r3.4HG0347120, HORVU.MOREX.r3.5HG0474800
   follows step 3
3. NADP+ + H2O => NAD+ + phosphate (EC 3.1.3.108; location: periplasm (sensu Gram-negative Bacteria), cytosol)
   no enzyme is linked to this step in the database
   follows step 1
4. 4 H+ [out] + NAD+ [in] + a ubiquinol <=> 5 H+ [in] + NADH [in] + a ubiquinone (EC 7.1.1.2; location: inner membrane (sensu Gram-negative Bacteria))
   enzyme: NADH:ubiquinone oxidoreductase (H+-transporting), encoded by HORVU.MOREX.r3.5HG0483790, HORVU.MOREX.r3.5HG0490060, HORVU.MOREX.r3.5HG0490680, HORVU.MOREX.r3.3HG0283660, HORVU.MOREX.r3.5HG0492750, HORVU.MOREX.r3.UnG0810230, HORVU.MOREX.r3.2HG0119500, HORVU.MOREX.r3.3HG0285540, HORVU.MOREX.r3.2HG0120050, HORVU.MOREX.r3.7HG0737210, HORVU.MOREX.r3.7HG0737220, HORVU.MOREX.r3.5HG0496450, HORVU.MOREX.r3.2HG0121700, HORVU.MOREX.r3.3HG0289030, HORVU.MOREX.r3.4HG0399360, HORVU.MOREX.r3.4HG0399440, HORVU.MOREX.r3.4HG0400610, HORVU.MOREX.r3.3HG0296750, HORVU.MOREX.r3.2HG0130310, HORVU.MOREX.r3.5HG0513860, HORVU.MOREX.r3.UnG0796130, HORVU.MOREX.r3.7HG0651560, HORVU.MOREX.r3.4HG0410390, HORVU.MOREX.r3.UnG0779570, HORVU.MOREX.r3.1HG0009680, HORVU.MOREX.r3.3HG0321700, HORVU.MOREX.r3.3HG0321710, HORVU.MOREX.r3.3HG0321720, HORVU.MOREX.r3.6HG0543600, HORVU.MOREX.r3.UnG0753440, HORVU.MOREX.r3.UnG0753450, HORVU.MOREX.r3.UnG0753530, HORVU.MOREX.r3.UnG0753720, HORVU.MOREX.r3.UnG0753730, HORVU.MOREX.r3.UnG0753750, HORVU.MOREX.r3.UnG0754360, HORVU.MOREX.r3.UnG0754400, HORVU.MOREX.r3.UnG0754710, HORVU.MOREX.r3.2HG0143650, HORVU.MOREX.r3.UnG0755060, HORVU.MOREX.r3.2HG0145140, HORVU.MOREX.r3.2HG0145600, HORVU.MOREX.r3.UnG0755070, HORVU.MOREX.r3.UnG0755110, HORVU.MOREX.r3.UnG0755510, HORVU.MOREX.r3.1HG0026520, HORVU.MOREX.r3.1HG0026570, HORVU.MOREX.r3.1HG0026580, HORVU.MOREX.r3.1HG0026640, HORVU.MOREX.r3.1HG0026650, HORVU.MOREX.r3.UnG0755850, HORVU.MOREX.r3.UnG0755890, HORVU.MOREX.r3.UnG0789160, HORVU.MOREX.r3.UnG0760810, HORVU.MOREX.r3.2HG0154830, HORVU.MOREX.r3.UnG0760850, HORVU.MOREX.r3.UnG0761120, HORVU.MOREX.r3.UnG0761160, HORVU.MOREX.r3.UnG0762090, HORVU.MOREX.r3.UnG0762130, HORVU.MOREX.r3.1HG0078770, HORVU.MOREX.r3.UnG0762460, HORVU.MOREX.r3.UnG0764360, HORVU.MOREX.r3.2HG0159350, HORVU.MOREX.r3.UnG0764700, HORVU.MOREX.r3.UnG0764740, HORVU.MOREX.r3.3HG0328520, HORVU.MOREX.r3.3HG0328530, HORVU.MOREX.r3.UnG0766320, HORVU.MOREX.r3.3HG0328620, HORVU.MOREX.r3.UnG0766600, HORVU.MOREX.r3.3HG0328640, HORVU.MOREX.r3.UnG0766610, HORVU.MOREX.r3.UnG0766660, HORVU.MOREX.r3.1HG0039410, HORVU.MOREX.r3.1HG0039430, HORVU.MOREX.r3.UnG0767240, HORVU.MOREX.r3.7HG0685330, HORVU.MOREX.r3.UnG0767580, HORVU.MOREX.r3.UnG0767590, HORVU.MOREX.r3.UnG0767640, HORVU.MOREX.r3.UnG0768640, HORVU.MOREX.r3.UnG0769650, HORVU.MOREX.r3.UnG0770040, HORVU.MOREX.r3.UnG0770690, HORVU.MOREX.r3.7HG0688610, HORVU.MOREX.r3.UnG0771080, HORVU.MOREX.r3.UnG0771140, HORVU.MOREX.r3.UnG0772310, HORVU.MOREX.r3.7HG0688720, HORVU.MOREX.r3.4HG0331940, HORVU.MOREX.r3.UnG0772660, HORVU.MOREX.r3.UnG0772710, HORVU.MOREX.r3.7HG0689440, HORVU.MOREX.r3.UnG0774040, HORVU.MOREX.r3.UnG0774380, HORVU.MOREX.r3.UnG0774440, HORVU.MOREX.r3.UnG0774550, HORVU.MOREX.r3.UnG0774920, HORVU.MOREX.r3.UnG0776260, HORVU.MOREX.r3.7HG0716560, HORVU.MOREX.r3.7HG0695840, HORVU.MOREX.r3.1HG0053360, HORVU.MOREX.r3.UnG0777020, HORVU.MOREX.r3.6HG0577410, HORVU.MOREX.r3.1HG0053850, HORVU.MOREX.r3.5HG0423340, HORVU.MOREX.r3.UnG0777410, HORVU.MOREX.r3.5HG0423380, HORVU.MOREX.r3.UnG0778090, HORVU.MOREX.r3.4HG0334820, HORVU.MOREX.r3.UnG0778130, HORVU.MOREX.r3.6HG0584100, HORVU.MOREX.r3.UnG0778510, HORVU.MOREX.r3.UnG0778790, HORVU.MOREX.r3.UnG0778840, HORVU.MOREX.r3.2HG0179060, HORVU.MOREX.r3.2HG0179100, HORVU.MOREX.r3.2HG0179110, HORVU.MOREX.r3.2HG0179190, HORVU.MOREX.r3.2HG0179200, HORVU.MOREX.r3.7HG0700950, HORVU.MOREX.r3.UnG0779200, HORVU.MOREX.r3.UnG0779580, HORVU.MOREX.r3.UnG0779630, HORVU.MOREX.r3.UnG0779960, HORVU.MOREX.r3.UnG0780150, HORVU.MOREX.r3.UnG0780540, HORVU.MOREX.r3.4HG0337500, HORVU.MOREX.r3.UnG0780590, HORVU.MOREX.r3.UnG0781510, HORVU.MOREX.r3.UnG0782000, HORVU.MOREX.r3.UnG0790410, HORVU.MOREX.r3.UnG0782760, HORVU.MOREX.r3.UnG0783150, HORVU.MOREX.r3.UnG0783200, HORVU.MOREX.r3.UnG0783210, HORVU.MOREX.r3.UnG0783820, HORVU.MOREX.r3.UnG0783840, HORVU.MOREX.r3.6HG0602840, HORVU.MOREX.r3.UnG0784750, HORVU.MOREX.r3.UnG0785090, HORVU.MOREX.r3.UnG0785420, HORVU.MOREX.r3.UnG0785430, HORVU.MOREX.r3.UnG0785470, HORVU.MOREX.r3.UnG0785860, HORVU.MOREX.r3.UnG0787310, HORVU.MOREX.r3.UnG0787360, HORVU.MOREX.r3.1HG0070630, HORVU.MOREX.r3.UnG0788120, HORVU.MOREX.r3.UnG0788460, HORVU.MOREX.r3.UnG0789150, HORVU.MOREX.r3.UnG0789210, HORVU.MOREX.r3.UnG0790450, HORVU.MOREX.r3.UnG0781160, HORVU.MOREX.r3.UnG0790460, HORVU.MOREX.r3.UnG0791620, HORVU.MOREX.r3.UnG0792000, HORVU.MOREX.r3.UnG0792370, HORVU.MOREX.r3.UnG0794090, HORVU.MOREX.r3.UnG0794140, HORVU.MOREX.r3.UnG0794500, HORVU.MOREX.r3.UnG0794510, HORVU.MOREX.r3.UnG0794560, HORVU.MOREX.r3.UnG0797060, HORVU.MOREX.r3.UnG0798480, HORVU.MOREX.r3.UnG0798970, HORVU.MOREX.r3.UnG0799850, HORVU.MOREX.r3.UnG0799860, HORVU.MOREX.r3.2HG0099200, HORVU.MOREX.r3.UnG0799910, HORVU.MOREX.r3.UnG0801070, HORVU.MOREX.r3.UnG0801120, HORVU.MOREX.r3.UnG0802540, HORVU.MOREX.r3.UnG0802960, HORVU.MOREX.r3.UnG0803610, HORVU.MOREX.r3.4HG0353800, HORVU.MOREX.r3.4HG0353860, HORVU.MOREX.r3.UnG0803660, HORVU.MOREX.r3.UnG0803670, HORVU.MOREX.r3.UnG0804320, HORVU.MOREX.r3.UnG0805150, HORVU.MOREX.r3.UnG0805480, HORVU.MOREX.r3.UnG0795190, HORVU.MOREX.r3.UnG0806090, HORVU.MOREX.r3.UnG0806440, HORVU.MOREX.r3.UnG0806970, HORVU.MOREX.r3.UnG0808150, HORVU.MOREX.r3.UnG0808340, HORVU.MOREX.r3.UnG0809110, HORVU.MOREX.r3.4HG0358090, HORVU.MOREX.r3.UnG0809320, HORVU.MOREX.r3.5HG0460480, HORVU.MOREX.r3.6HG0624170, HORVU.MOREX.r3.5HG0460500, HORVU.MOREX.r3.UnG0809560, HORVU.MOREX.r3.UnG0810180, HORVU.MOREX.r3.UnG0810240, HORVU.MOREX.r3.UnG0810730, HORVU.MOREX.r3.UnG0812050, HORVU.MOREX.r3.5HG0462910, HORVU.MOREX.r3.UnG0812340, HORVU.MOREX.r3.5HG0462950, HORVU.MOREX.r3.UnG0813390, HORVU.MOREX.r3.UnG0813870, HORVU.MOREX.r3.UnG0814550, HORVU.MOREX.r3.UnG0815130, HORVU.MOREX.r3.UnG0815660, HORVU.MOREX.r3.6HG0629350, HORVU.MOREX.r3.4HG0369420, HORVU.MOREX.r3.4HG0374310, HORVU.MOREX.r3.3HG0222920, HORVU.MOREX.r3.3HG0222960, HORVU.MOREX.r3.3HG0223080, HORVU.MOREX.r3.3HG0223090, HORVU.MOREX.r3.4HG0381460, HORVU.MOREX.r3.UnG0815710, HORVU.MOREX.r3.2HG0109470, HORVU.MOREX.r3.3HG0235720, HORVU.MOREX.r3.3HG0236700, HORVU.MOREX.r3.3HG0261990, HORVU.MOREX.r3.3HG0262420, HORVU.MOREX.r3.4HG0388110, HORVU.MOREX.r3.5HG0483100
   enzyme: NADH:ubiquinone oxidoreductase, encoded by HORVU.MOREX.r3.7HG0731940, HORVU.MOREX.r3.3HG0293760, HORVU.MOREX.r3.3HG0300020, HORVU.MOREX.r3.2HG0134640, HORVU.MOREX.r3.3HG0303970, HORVU.MOREX.r3.6HG0559990, HORVU.MOREX.r3.7HG0701630, HORVU.MOREX.r3.4HG0350390
5. NADH + ATP => H+ + NADPH + ADP (EC 2.7.1, 2.7.1.86)
   no enzyme is linked to this step in the database
   follows step 6
6. NADPH + H2O => NADH + phosphate (EC 3.1.3)
   no enzyme is linked to this step in the database
   follows step 4

Genes (209): HORVU.MOREX.r3.3HG0322650, HORVU.MOREX.r3.1HG0058680, HORVU.MOREX.r3.4HG0347120, HORVU.MOREX.r3.5HG0474800, HORVU.MOREX.r3.5HG0483790, HORVU.MOREX.r3.7HG0731940, HORVU.MOREX.r3.5HG0490060, HORVU.MOREX.r3.5HG0490680, HORVU.MOREX.r3.3HG0283660, HORVU.MOREX.r3.5HG0492750, HORVU.MOREX.r3.UnG0810230, HORVU.MOREX.r3.2HG0119500, HORVU.MOREX.r3.3HG0285540, HORVU.MOREX.r3.2HG0120050, HORVU.MOREX.r3.7HG0737210, HORVU.MOREX.r3.7HG0737220, HORVU.MOREX.r3.5HG0496450, HORVU.MOREX.r3.2HG0121700, HORVU.MOREX.r3.3HG0289030, HORVU.MOREX.r3.4HG0399360, HORVU.MOREX.r3.4HG0399440, HORVU.MOREX.r3.4HG0400610, HORVU.MOREX.r3.3HG0293760, HORVU.MOREX.r3.3HG0296750, HORVU.MOREX.r3.2HG0130310, HORVU.MOREX.r3.3HG0300020, HORVU.MOREX.r3.5HG0513860, HORVU.MOREX.r3.UnG0796130, HORVU.MOREX.r3.7HG0651560, HORVU.MOREX.r3.2HG0134640, HORVU.MOREX.r3.3HG0303970, HORVU.MOREX.r3.4HG0410390, HORVU.MOREX.r3.UnG0779570, HORVU.MOREX.r3.1HG0009680, HORVU.MOREX.r3.3HG0321700, HORVU.MOREX.r3.3HG0321710, HORVU.MOREX.r3.3HG0321720, HORVU.MOREX.r3.6HG0543600, HORVU.MOREX.r3.UnG0753440, HORVU.MOREX.r3.UnG0753450, HORVU.MOREX.r3.UnG0753530, HORVU.MOREX.r3.UnG0753720, HORVU.MOREX.r3.UnG0753730, HORVU.MOREX.r3.UnG0753750, HORVU.MOREX.r3.UnG0754360, ndhD, HORVU.MOREX.r3.UnG0754710, HORVU.MOREX.r3.2HG0143650, HORVU.MOREX.r3.UnG0755060, HORVU.MOREX.r3.2HG0145140, HORVU.MOREX.r3.2HG0145600, HORVU.MOREX.r3.UnG0755070, HORVU.MOREX.r3.UnG0755510, HORVU.MOREX.r3.1HG0026520, HORVU.MOREX.r3.1HG0026570, HORVU.MOREX.r3.1HG0026580, HORVU.MOREX.r3.1HG0026640, HORVU.MOREX.r3.1HG0026650, HORVU.MOREX.r3.UnG0755850, HORVU.MOREX.r3.UnG0789160, HORVU.MOREX.r3.UnG0760810, HORVU.MOREX.r3.2HG0154830, HORVU.MOREX.r3.UnG0760850, HORVU.MOREX.r3.UnG0761120, HORVU.MOREX.r3.UnG0761160, HORVU.MOREX.r3.UnG0762130, HORVU.MOREX.r3.1HG0078770, HORVU.MOREX.r3.UnG0762460, HORVU.MOREX.r3.UnG0764360, HORVU.MOREX.r3.2HG0159350, HORVU.MOREX.r3.UnG0764700, HORVU.MOREX.r3.3HG0328520, HORVU.MOREX.r3.3HG0328530, HORVU.MOREX.r3.UnG0766320, HORVU.MOREX.r3.3HG0328620, HORVU.MOREX.r3.UnG0766600, HORVU.MOREX.r3.3HG0328640, HORVU.MOREX.r3.UnG0766610, HORVU.MOREX.r3.1HG0039410, HORVU.MOREX.r3.1HG0039430, HORVU.MOREX.r3.UnG0767240, HORVU.MOREX.r3.7HG0685330, HORVU.MOREX.r3.UnG0767580, HORVU.MOREX.r3.6HG0559990, HORVU.MOREX.r3.UnG0767590, HORVU.MOREX.r3.UnG0768640, HORVU.MOREX.r3.UnG0770040, HORVU.MOREX.r3.UnG0770690, HORVU.MOREX.r3.7HG0688610, HORVU.MOREX.r3.UnG0771140, HORVU.MOREX.r3.UnG0772310, HORVU.MOREX.r3.7HG0688720, HORVU.MOREX.r3.4HG0331940, HORVU.MOREX.r3.UnG0772710, HORVU.MOREX.r3.7HG0689440, HORVU.MOREX.r3.UnG0774040, HORVU.MOREX.r3.UnG0774440, HORVU.MOREX.r3.UnG0774550, HORVU.MOREX.r3.UnG0774920, HORVU.MOREX.r3.UnG0776260, HORVU.MOREX.r3.7HG0716560, HORVU.MOREX.r3.7HG0695840, HORVU.MOREX.r3.1HG0053360, HORVU.MOREX.r3.6HG0577410, HORVU.MOREX.r3.1HG0053850, HORVU.MOREX.r3.5HG0423340, HORVU.MOREX.r3.UnG0777410, HORVU.MOREX.r3.5HG0423380, HORVU.MOREX.r3.4HG0334820, HORVU.MOREX.r3.UnG0778130, HORVU.MOREX.r3.6HG0584100, HORVU.MOREX.r3.UnG0778510, HORVU.MOREX.r3.UnG0778840, HORVU.MOREX.r3.2HG0179060, HORVU.MOREX.r3.2HG0179100, HORVU.MOREX.r3.2HG0179110, HORVU.MOREX.r3.2HG0179190, HORVU.MOREX.r3.2HG0179200, HORVU.MOREX.r3.7HG0700950, HORVU.MOREX.r3.UnG0779200, HORVU.MOREX.r3.UnG0779580, HORVU.MOREX.r3.7HG0701630, HORVU.MOREX.r3.UnG0779960, HORVU.MOREX.r3.UnG0780150, HORVU.MOREX.r3.4HG0337500, HORVU.MOREX.r3.UnG0780590, HORVU.MOREX.r3.UnG0782000, HORVU.MOREX.r3.UnG0790410, HORVU.MOREX.r3.UnG0782760, HORVU.MOREX.r3.UnG0783200, HORVU.MOREX.r3.UnG0783210, HORVU.MOREX.r3.UnG0783820, HORVU.MOREX.r3.UnG0783840, HORVU.MOREX.r3.6HG0602840, HORVU.MOREX.r3.UnG0784750, HORVU.MOREX.r3.UnG0785090, HORVU.MOREX.r3.UnG0785420, HORVU.MOREX.r3.UnG0785430, HORVU.MOREX.r3.UnG0785860, HORVU.MOREX.r3.UnG0787360, HORVU.MOREX.r3.1HG0070630, HORVU.MOREX.r3.UnG0788120, HORVU.MOREX.r3.UnG0788460, HORVU.MOREX.r3.UnG0789150, HORVU.MOREX.r3.UnG0790450, HORVU.MOREX.r3.UnG0781160, HORVU.MOREX.r3.UnG0790460, HORVU.MOREX.r3.UnG0791620, HORVU.MOREX.r3.UnG0792000, HORVU.MOREX.r3.UnG0792370, HORVU.MOREX.r3.UnG0794140, HORVU.MOREX.r3.UnG0794500, HORVU.MOREX.r3.UnG0794510, HORVU.MOREX.r3.UnG0797060, HORVU.MOREX.r3.UnG0798480, HORVU.MOREX.r3.UnG0798970, HORVU.MOREX.r3.4HG0350390, HORVU.MOREX.r3.UnG0799850, HORVU.MOREX.r3.UnG0799860, HORVU.MOREX.r3.2HG0099200, HORVU.MOREX.r3.UnG0801120, HORVU.MOREX.r3.UnG0802540, HORVU.MOREX.r3.UnG0802960, HORVU.MOREX.r3.4HG0353800, HORVU.MOREX.r3.4HG0353860, HORVU.MOREX.r3.UnG0803660, HORVU.MOREX.r3.UnG0803670, HORVU.MOREX.r3.UnG0804320, HORVU.MOREX.r3.UnG0805150, HORVU.MOREX.r3.UnG0805480, HORVU.MOREX.r3.UnG0795190, HORVU.MOREX.r3.UnG0806090, HORVU.MOREX.r3.UnG0806440, HORVU.MOREX.r3.UnG0806970, HORVU.MOREX.r3.UnG0808150, HORVU.MOREX.r3.UnG0808340, HORVU.MOREX.r3.UnG0809110, HORVU.MOREX.r3.4HG0358090, HORVU.MOREX.r3.UnG0809320, HORVU.MOREX.r3.5HG0460480, HORVU.MOREX.r3.6HG0624170, HORVU.MOREX.r3.5HG0460500, HORVU.MOREX.r3.UnG0809560, HORVU.MOREX.r3.UnG0810240, HORVU.MOREX.r3.UnG0810730, HORVU.MOREX.r3.UnG0812050, HORVU.MOREX.r3.5HG0462910, HORVU.MOREX.r3.UnG0812340, HORVU.MOREX.r3.5HG0462950, HORVU.MOREX.r3.UnG0813390, HORVU.MOREX.r3.UnG0813870, HORVU.MOREX.r3.UnG0814550, HORVU.MOREX.r3.UnG0815130, HORVU.MOREX.r3.6HG0629350, HORVU.MOREX.r3.4HG0369420, HORVU.MOREX.r3.4HG0374310, HORVU.MOREX.r3.3HG0222920, HORVU.MOREX.r3.3HG0222960, HORVU.MOREX.r3.3HG0223080, HORVU.MOREX.r3.3HG0223090, HORVU.MOREX.r3.4HG0381460, HORVU.MOREX.r3.UnG0815710, HORVU.MOREX.r3.2HG0109470, HORVU.MOREX.r3.3HG0235720, HORVU.MOREX.r3.3HG0236700, HORVU.MOREX.r3.3HG0261990, HORVU.MOREX.r3.3HG0262420, HORVU.MOREX.r3.4HG0388110, HORVU.MOREX.r3.5HG0483100

Pathway name: NAD/NADH phosphorylation and dephosphorylation

Identifier: PWY-5083
Pathway class: NAD Metabolism
Linked pathways: NAD+ -> NAD de novo biosynthesis I (from aspartate)
Evidence in the reference record: computational

Summary (from the reference record of this pathway):
General Background The pyridine nucleotides coenzymes NAD and NADP are omnipresent in all living organisms and are involved in a vast amount of reactions with an enormous variety of corresponding enzymes (>17% of all classified enzymes). The majority of these enzymes exhibit absolute stereospecificity, and use the coenzymes as acceptors for a hydride ion (H-) or an equivalent thereof originating from the reaction substrate. In most cases there is a specific interaction between the enzyme and the coenzyme, causing a change in the coenzyme stereochemistry. Based on this fact the pyridine nucleotide coenzymes are sometimes referred to as "cosubstrates" [PMID 3157549]. The dynamics and regulative aspects of both phosphorylation and desphosphorylation of NAD and NADH are not well understood. Whereas the importance of e.g. NAD(H) and NADP(H) is obvious through their close involvement in energy metabolism and reductive biosynthesis, their interconversion and the role of some of the participating enzymes requires further research. About This Pathway NAD kinases are found in all organisms indicating a crucial role for this enzyme. The enzymes have been discussed in the context of maintaining a physiological balance of reactive oxygen species (ROS) generated in mitochondria [PMID 15247403], where significant changes in the NADP+/NAD+ ratio arte observed upon oxidative stress [PMID 11337409]. On the other side a novel NADH kinase has been identified in Arabidopsis which is not associated with mitochondria and related metabolic processes. This NADH kinase has been discussed in connection with an increased metabolic flexibility of nicotinamide metabolism by uncoupling NADP+ synthesis from the redox status of the corresponding pool. However, further research is required to precisely describe its physiological role in the cell [PMID 15347288]. The interconversion of NAD+ to NAD(H) can be performed by two enzymes that are included in this pathway, the NAD(P) transhydrogenase (E.C. 1.6.1.1) where another pyridine nucleotide redox carrier is the acceptor of the hydride ion [PMID 10548498], and the NADH-ubiquinone oxidoreductase (E.C. 1.6.5.3), (also referred to as complex I), which couples oxidation of NAD(H) to the reduction of ubiquinone (and vice versa) [PMID 12837548]. The hydrolysis of NADP and NADPH in plants is carried out by corresponding phosphatases in dependence on the plant developmental stages and metabolic requirements. The NADP phosphatase activity correlates with the dormancy state of Avena sativa caryopses being involved in the maintenance of steady ratios of NADP and NADPH during seed imbibition, in spite of likewise increased NAD kinase activities [PMID 10944152]. While all of the processes and reactions mentioned so far are universal, the last two enzymes in this pathway have been described only in certain eukaryotic organisms. NADH kinase has been described only in green plants and several yeast species [PMID 15347288, 642063, 642066], and NADPH phosphatase was described only in Zea mays [PMID 16658848].
